Glycine biosynthesis in Nitratireductor pacificus pht-3B

Class: Amino-acid biosynthesis. Proteins placed by automatic annotation (unreviewed entries).

Sub-pathway: glycine from L-serine
Step 1 of 1: glycine hydroxymethyltransferase (EC 2.1.2.1). Genes: glyA (NA2_17741, K2MJW7), glyA (NA2_03372, K2MSC6)
  (6R)-5,10-methylene-5,6,7,8-tetrahydrofolate + glycine + H2O = (6S)-5,6,7,8-tetrahydrofolate + L-serine [RHEA:15481]
